Organism: Sequoiadendron giganteum
Source: MapMan bin assignment (PLAZA 5.0)

Genes assigned to this bin (1):
- SEGI_05979

MapMan bin: RNA processing > pre-mRNA splicing > spliceosome-associated non-snRNP factor activities > splicing regulatory kinase (PRP4K)
Identifier: 16.2.6.8
Parent bin: RNA processing > pre-mRNA splicing > spliceosome-associated non-snRNP factor activities
